One subsystem of 2754695.3 (emmamglass/ProbioticsAndWomensHealth), a genome-scale metabolic model of Microvirga mediterraneensis: 6 reactions and 3 genes.
The model file names no subsystems; reactions are grouped by the subsystem or pathway that their identifiers have in BiGG, VMH, KEGG or MetaCyc, so a group may be only a fragment of its pathway.
Gene identifiers with a prefix, such as aey:CDG81_09430, appear to be sequence matches in KEGG and can belong to other species.

- 2 Geranylgeranyl diphosphate → PPi + H+ + Prephytoene diphosphate in the cytosol. Prephytoene-Diphosphate Synthase (EC 2.5.1.32, 2.5.1.99), encoded by aey:CDG81_09430 or moc:BB934_23515.
- Prephytoene diphosphate ⇌ 15-cis-Phytoene + PPi + H+ in the cytosol. Prephytoene-Diphosphate Synthase (EC 2.5.1.32), encoded by aey:CDG81_09430 or moc:BB934_23515.
- Prephytoene diphosphate ⇌ Phytoene + PPi + H+ in the cytosol. PSase (EC 2.5.1.32), encoded by aey:CDG81_09430 or moc:BB934_23515.
- gamma-Carotene → Chlorobactene + 4 H+ in the cytosol. rxn07372, encoded by sma:SAVERM_1019.
- beta-Carotene → beta-Isorenieratene + 4 H+ in the cytosol. rxn07647, encoded by sma:SAVERM_1019.
- beta-Isorenieratene → 4 H+ + Isorenieratene in the cytosol. rxn07648, encoded by sma:SAVERM_1019.

Genes: aey:CDG81_09430, moc:BB934_23515, sma:SAVERM_1019

Subsystem: Carotenoid biosynthesis